Glycolysis / Gluconeogenesis - Streptococcus mitis
KEGG pathway smb00010
Organism: Streptococcus mitis (Prokaryotes > Bacteria > Bacilli > Streptococcus)
Projected from a reference pathway through KEGG orthologs, so not all of it need apply to this organism.
Class: Metabolism > Carbohydrate metabolism

## Glycolysis (Embden-Meyerhof pathway), glucose => pyruvate (module M00001, complete in this genome)
Step 1: alpha-D-Glucose => alpha-D-Glucose 6-phosphate. ATP + alpha-D-Glucose <=> ADP + alpha-D-Glucose 6-phosphate (R01786, EC 2.7.1.2). Catalysed by glucokinase: glk (smi_1478).
Step 2: alpha-D-Glucose 6-phosphate <=> D-Fructose 6-phosphate (R13199, EC 5.3.1.9). Catalysed by glucose-6-phosphate isomerase: gpi (smi_0157).
Step 3: D-Fructose 6-phosphate => D-Fructose 1,6-bisphosphate. ATP + D-Fructose 6-phosphate <=> ADP + D-Fructose 1,6-bisphosphate (R00756, EC 2.7.1.11). Catalysed by 6-phosphofructokinase 1: pfkA (smi_1004).
Step 4: D-Fructose 1,6-bisphosphate <=> Glycerone phosphate + D-Glyceraldehyde 3-phosphate (R01068, EC 4.1.2.13). Catalysed by fructose-bisphosphate aldolase, class II: smi_0695.
Step 5: Glycerone phosphate <=> D-Glyceraldehyde 3-phosphate. D-Glyceraldehyde 3-phosphate <=> Glycerone phosphate (R01015, EC 5.3.1.1). Catalysed by triosephosphate isomerase (TIM): smi_1564.
Step 6: D-Glyceraldehyde 3-phosphate <=> 3-Phospho-D-glyceroyl phosphate. D-Glyceraldehyde 3-phosphate + Orthophosphate + NAD+ <=> 3-Phospho-D-glyceroyl phosphate + NADH + H+ (R01061, EC 1.2.1.12). Catalysed by glyceraldehyde 3-phosphate dehydrogenase (phosphorylating): gapA (smi_0232).
Step 7: 3-Phospho-D-glyceroyl phosphate <=> 3-Phospho-D-glycerate. ATP + 3-Phospho-D-glycerate <=> ADP + 3-Phospho-D-glyceroyl phosphate (R01512, EC 2.7.2.3). Catalysed by phosphoglycerate kinase: pgk (smi_0346).
Step 8: 3-Phospho-D-glycerate <=> 2-Phospho-D-glycerate. 2-Phospho-D-glycerate <=> 3-Phospho-D-glycerate (R01518, EC 5.4.2.11). Catalysed by 2,3-bisphosphoglycerate-dependent phosphoglycerate mutase: smi_0629, phosphoglycerate (smi_0700).
Step 9: 2-Phospho-D-glycerate <=> Phosphoenolpyruvate. 2-Phospho-D-glycerate <=> Phosphoenolpyruvate + H2O (R00658, EC 4.2.1.11). Catalysed by enolase 1/2/3: eno (smi_1159).
Step 10: Phosphoenolpyruvate => Pyruvate. ATP + Pyruvate <=> ADP + Phosphoenolpyruvate (R00200, EC 2.7.1.40). Catalysed by pyruvate kinase: pykF (smi_1005).

## Further reactions
* beta-D-Glucose => beta-D-Glucose 6-phosphate. ATP + beta-D-Glucose <=> ADP + beta-D-Glucose 6-phosphate (R01600, EC 2.7.1.2). Catalysed by glucokinase: glk.
* alpha-D-Glucose 6-phosphate <=> beta-D-Glucose 6-phosphate (R02739, EC 5.3.1.9). Catalysed by glucose-6-phosphate isomerase: gpi.
* alpha-D-Glucose 6-phosphate <=> beta-D-Fructose 6-phosphate (R02740, EC 5.3.1.9). Catalysed by glucose-6-phosphate isomerase: gpi.
* (S)-Lactate <=> Pyruvate. (S)-Lactate + NAD+ <=> Pyruvate + NADH + H+ (R00703, EC 1.1.1.27). Catalysed by L-lactate dehydrogenase: ldh (smi_1006).
* Ethanol <=> Acetaldehyde. Ethanol + NAD+ <=> Acetaldehyde + NADH + H+ (R00754, EC 1.1.1.1). Catalysed by acetaldehyde dehydrogenase / alcohol dehydrogenase: adhE (smi_0231); alcohol dehydrogenase, propanol-preferring: adhP (smi_0275).
* D-Glucose 1-phosphate <=> alpha-D-Glucose 6-phosphate (R00959, EC 5.4.2.2). Catalysed by phosphoglucomutase: pgmA (smi_1173).
* Salicin 6-phosphate => beta-D-Glucose 6-phosphate. Salicin 6-phosphate + H2O <=> Salicyl alcohol + beta-D-Glucose 6-phosphate (R05134, EC 3.2.1.86). Catalysed by 6-phospho-beta-glucosidase: smi_1851.
* Arbutin 6-phosphate => beta-D-Glucose 6-phosphate. Arbutin 6-phosphate + H2O <=> Hydroquinone + beta-D-Glucose 6-phosphate (R05133, EC 3.2.1.86). Catalysed by 6-phospho-beta-glucosidase: smi_1851.

## Modules complete in this genome
* Glycolysis, core module involving three-carbon compounds (M00002)
* Glycolysis (Embden-Meyerhof pathway), glucose => pyruvate (M00001)
